Organism: Magnolia biondii
Source: MapMan bin assignment (PLAZA 5.0)

Genes assigned to this bin (1):
- MBI08_g21308_MAGBIO

MapMan bin: Cytoskeleton organisation > actin and tubulin folding > CCT chaperonin folding complex > subunit eta (CCT7)
Identifier: 20.3.1.7
Parent bin: Cytoskeleton organisation > actin and tubulin folding > CCT chaperonin folding complex
